# Solute transport > primary active transport

Organism: Asparagus officinalis
Source: MapMan bin assignment (PLAZA 5.0)

Solute transport > primary active transport > V-type ATPase complex (34):
evm.TU.AsparagusV1_10.206.V1.1, evm.TU.AsparagusV1_10.971.V1.1, evm.TU.AsparagusV1_02.1318.V1.1, evm.TU.AsparagusV1_05.3042.V1.1, evm.TU.AsparagusV1_03.2630.V1.1, evm.TU.AsparagusV1_07.1672.V1.1, evm.TU.AsparagusV1_07.2170.V1.1, evm.TU.AsparagusV1_01.2092.V1.1, evm.TU.AsparagusV1_09.512.V1.1, evm.TU.AsparagusV1_05.578.V1.1, evm.TU.AsparagusV1_01.3264.V1.1, evm.TU.AsparagusV1_05.2710.V1.1, evm.TU.AsparagusV1_08.518.V1.1, evm.TU.AsparagusV1_08.495.V1.1, evm.TU.AsparagusV1_06.827.V1.1, evm.TU.AsparagusV1_04.2240.V1.1, evm.TU.AsparagusV1_04.1402.V1.1, evm.TU.AsparagusV1_06.1794.V1.1, evm.TU.AsparagusV1_07.3172.V1.1, evm.TU.AsparagusV1_07.739.V1.1, evm.TU.AsparagusV1_02.233.V1.1, evm.TU.AsparagusV1_03.3000.V1.1, evm.TU.AsparagusV1_01.322.V1.1, evm.TU.AsparagusV1_04.365.V1.1, evm.TU.AsparagusV1_10.1820.V1.1,
evm.TU.AsparagusV1_08.2739.V1.1, evm.TU.AsparagusV1_05.21.V1.1, evm.TU.AsparagusV1_06.162.V1.1, evm.TU.AsparagusV1_03.3061.V1.1, evm.TU.AsparagusV1_08.2833.V1.1, evm.TU.AsparagusV1_01.286.V1.1, evm.TU.AsparagusV1_10.618.V1.1, evm.TU.AsparagusV1_10.255.V1.1, evm.TU.AsparagusV1_09.955.V1.1

Solute transport > primary active transport > P-type ATPase superfamily (55):
evm.TU.AsparagusV1_03.1299.V1.1 evm.TU.AsparagusV1_05.2419.V1.1 evm.TU.AsparagusV1_05.1365.V1.1 evm.TU.AsparagusV1_05.3058.V1.1 evm.TU.AsparagusV1_07.823.V1.1 evm.TU.AsparagusV1_06.1890.V1.1 evm.TU.AsparagusV1_10.998.V1.1 evm.TU.AsparagusV1_07.535.V1.1 evm.TU.AsparagusV1_05.2354.V1.1 evm.TU.AsparagusV1_02.313.V1.1 evm.TU.AsparagusV1_04.3222.V1.1 evm.TU.AsparagusV1_05.3342.V1.1 evm.TU.AsparagusV1_05.3522.V1.1 evm.TU.AsparagusV1_02.302.V1.1 evm.TU.AsparagusV1_03.1402.V1.1 evm.TU.AsparagusV1_10.510.V1.1 evm.TU.AsparagusV1_08.1834.V1.1 evm.TU.AsparagusV1_05.396.V1.1 evm.TU.AsparagusV1_07.2857.V1.1 evm.TU.AsparagusV1_05.2449.V1.1 evm.TU.AsparagusV1_08.961.V1.1 evm.TU.AsparagusV1_08.784.V1.1 evm.TU.AsparagusV1_04.1257.V1.1 evm.TU.AsparagusV1_05.547.V1.1 evm.TU.AsparagusV1_05.3494.V1.1
evm.TU.AsparagusV1_08.2290.V1.1 evm.TU.AsparagusV1_02.1917.V1.1 evm.TU.AsparagusV1_07.822.V1.1 evm.TU.AsparagusV1_01.1846.V1.1 evm.TU.AsparagusV1_03.2188.V1.1 evm.TU.AsparagusV1_04.3408.V1.1 evm.TU.AsparagusV1_05.558.V1.1 evm.TU.AsparagusV1_05.2504.V1.1 evm.TU.AsparagusV1_09.1103.V1.1 evm.TU.AsparagusV1_06.592.V1.1 evm.TU.AsparagusV1_02.415.V1.1 evm.TU.AsparagusV1_04.948.V1.1 evm.TU.AsparagusV1_06.146.V1.1 evm.TU.AsparagusV1_01.2798.V1.1 evm.TU.AsparagusV1_04.3239.V1.1 evm.TU.AsparagusV1_06.125.V1.1 evm.TU.AsparagusV1_03.1964.V1.1 evm.TU.AsparagusV1_05.1658.V1.1 evm.TU.AsparagusV1_04.2292.V1.1 evm.TU.AsparagusV1_07.810.V1.1 evm.TU.AsparagusV1_07.820.V1.1 evm.TU.AsparagusV1_03.713.V1.1 evm.TU.AsparagusV1_03.661.V1.1 evm.TU.AsparagusV1_05.2116.V1.1 evm.TU.AsparagusV1_04.949.V1.1
evm.TU.AsparagusV1_07.2337.V1.1 evm.TU.AsparagusV1_01.2347.V1.1 evm.TU.AsparagusV1_07.321.V1.1 evm.TU.AsparagusV1_08.2167.V1.1 evm.TU.AsparagusV1_05.3495.V1.1

Solute transport > primary active transport > ABC superfamily (80):
evm.TU.AsparagusV1_01.1986.V1.1, evm.TU.AsparagusV1_01.1987.V1.1, evm.TU.AsparagusV1_01.1992.V1.1, evm.TU.AsparagusV1_01.2045.V1.1, evm.TU.AsparagusV1_01.2050.V1.1, evm.TU.AsparagusV1_01.2083.V1.1, evm.TU.AsparagusV1_01.2186.V1.1, evm.TU.AsparagusV1_01.2436.V1.1, evm.TU.AsparagusV1_01.2439.V1.1, evm.TU.AsparagusV1_01.2572.V1.1, evm.TU.AsparagusV1_01.3026.V1.1, evm.TU.AsparagusV1_01.3383.V1.1, evm.TU.AsparagusV1_02.182.V1.1, evm.TU.AsparagusV1_02.1831.V1.1, evm.TU.AsparagusV1_02.1839.V1.1, evm.TU.AsparagusV1_02.2120.V1.1, evm.TU.AsparagusV1_02.2218.V1.1, evm.TU.AsparagusV1_02.2221.V1.1, evm.TU.AsparagusV1_02.2234.V1.1, evm.TU.AsparagusV1_02.2254.V1.1, evm.TU.AsparagusV1_02.4.V1.1, evm.TU.AsparagusV1_02.936.V1.1, evm.TU.AsparagusV1_03.1370.V1.1, evm.TU.AsparagusV1_03.2243.V1.1, evm.TU.AsparagusV1_03.290.V1.1,
evm.TU.AsparagusV1_03.3036.V1.1, evm.TU.AsparagusV1_03.96.V1.1, evm.TU.AsparagusV1_04.1185.V1.1, evm.TU.AsparagusV1_04.1745.V1.1, evm.TU.AsparagusV1_04.1779.V1.1, evm.TU.AsparagusV1_04.2100.V1.1, evm.TU.AsparagusV1_04.245.V1.1, evm.TU.AsparagusV1_04.2993.V1.1, evm.TU.AsparagusV1_04.3458.V1.1, evm.TU.AsparagusV1_04.500.V1.1, evm.TU.AsparagusV1_04.511.V1.1, evm.TU.AsparagusV1_04.583.V1.1, evm.TU.AsparagusV1_05.1373.V1.1, evm.TU.AsparagusV1_05.1644.V1.1, evm.TU.AsparagusV1_05.1742.V1.1, evm.TU.AsparagusV1_05.229.V1.1, evm.TU.AsparagusV1_05.2647.V1.1, evm.TU.AsparagusV1_05.2649.V1.1, evm.TU.AsparagusV1_05.2708.V1.1, evm.TU.AsparagusV1_05.3054.V1.1, evm.TU.AsparagusV1_05.3162.V1.1, evm.TU.AsparagusV1_05.3165.V1.1, evm.TU.AsparagusV1_05.3168.V1.1, evm.TU.AsparagusV1_05.374.V1.1, evm.TU.AsparagusV1_05.63.V1.1,
evm.TU.AsparagusV1_06.10.V1.1, evm.TU.AsparagusV1_06.1063.V1.1, evm.TU.AsparagusV1_06.1189.V1.1, evm.TU.AsparagusV1_06.739.V1.1, evm.TU.AsparagusV1_07.1142.V1.1, evm.TU.AsparagusV1_07.1186.V1.1, evm.TU.AsparagusV1_07.1885.V1.1, evm.TU.AsparagusV1_07.2141.V1.1, evm.TU.AsparagusV1_07.282.V1.1, evm.TU.AsparagusV1_07.977.V1.1, evm.TU.AsparagusV1_08.144.V1.1, evm.TU.AsparagusV1_08.258.V1.1, evm.TU.AsparagusV1_08.2943.V1.1, evm.TU.AsparagusV1_08.2988.V1.1, evm.TU.AsparagusV1_08.590.V1.1, evm.TU.AsparagusV1_08.669.V1.1, evm.TU.AsparagusV1_08.679.V1.1, evm.TU.AsparagusV1_09.1156.V1.1, evm.TU.AsparagusV1_09.54.V1.1, evm.TU.AsparagusV1_10.110.V1.1, evm.TU.AsparagusV1_10.1230.V1.1, evm.TU.AsparagusV1_10.1235.V1.1, evm.TU.AsparagusV1_10.1576.V1.1, evm.TU.AsparagusV1_10.1728.V1.1, evm.TU.AsparagusV1_10.1745.V1.1,
evm.TU.AsparagusV1_10.1874.V1.1, evm.TU.AsparagusV1_10.266.V1.1, evm.TU.AsparagusV1_10.342.V1.1, evm.TU.AsparagusV1_Unassigned.403.V1.1, evm.TU.AsparagusV1_Unassigned.574.V1.1

Solute transport > primary active transport > VHP PPase family (5):
- evm.TU.AsparagusV1_08.1622.V1.1
- evm.TU.AsparagusV1_10.1855.V1.1
- evm.TU.AsparagusV1_05.3304.V1.1
- evm.TU.AsparagusV1_03.3127.V1.1
- evm.TU.AsparagusV1_04.293.V1.1

Identifier: 24.1
Parent bin: Solute transport
Child terms with annotated genes: Solute transport > primary active transport > V-type ATPase complex (34); Solute transport > primary active transport > P-type ATPase superfamily (55); Solute transport > primary active transport > ABC superfamily (80); Solute transport > primary active transport > VHP PPase family (5)
